Galactose metabolism in Microbacterium pygmaeum DSM 23142
Subsystem of EMBL GEMs Microbacterium pygmaeum DSM 23142, a genome-scale metabolic model of Microbacterium pygmaeum DSM 23142. It holds 4 reactions and 2 genes.
The model file names no subsystems; reactions are grouped by the subsystem or pathway that their identifiers have in BiGG, VMH, KEGG or MetaCyc, so a group may be only a fragment of its pathway.

- Alpha-D-Galactose 1-phosphate + H+ + UTP <=> Diphosphate + UDPgalactose in the cytosol. Galactose 1 phosphate uridylyltransferase (EC 2.7.7.64), encoded by WP_091493296.1.
- H2O + Raffinose => D-Galactose + Sucrose in the cytosol. Raffinose galactohydrolase (EC 3.2.1.22), encoded by WP_091487416.1.
- H2O + Tryptophanyl-beta-D-glucuronide => D-Glucuronate + H+ + L-Tryptophan in the cytosol. Beta-glucuronidase (tryptophanyl), no gene assigned.
- L-Tryptophan + UDP-D-glucuronate <=> UDP + Tryptophanyl-beta-D-glucuronide in the cytosol. Glucuronosyltransferase (tryptophanyl), no gene assigned.

Genes: WP_091493296.1, WP_091487416.1